# Valine, leucine and isoleucine degradation - Pasteurellaceae bacterium NI1060
KEGG pathway pban00280
Organism: Pasteurellaceae bacterium NI1060 (Prokaryotes > Bacteria > other Gammaproteobacteria > unclassified Pasteurellaceae)
Projected from a reference pathway through KEGG orthologs, so not all of it need apply to this organism.
Only part of this genome's gene assignments is listed here.
Class: Metabolism > Amino acid metabolism

Reactions:
* L-Leucine <=> 4-Methyl-2-oxopentanoate. L-Leucine + 2-Oxoglutarate <=> 4-Methyl-2-oxopentanoate + L-Glutamate (R01090, EC 2.6.1.42). Catalysed by branched-chain amino acid aminotransferase: AC062_1978.
* Enzyme N6-(dihydrolipoyl)lysine => Enzyme N6-(lipoyl)lysine. Enzyme N6-(dihydrolipoyl)lysine + NAD+ <=> Enzyme N6-(lipoyl)lysine + NADH + H+ (R07618, EC 1.8.1.4). Catalysed by dihydrolipoyl dehydrogenase: AC062_0198.
* Acetyl-CoA <=> Acetoacetyl-CoA. 2 Acetyl-CoA <=> CoA + Acetoacetyl-CoA (R00238, EC 2.3.1.9). Catalysed by acetyl-CoA C-acetyltransferase: AC062_1423.
* (S)-Methylmalonate semialdehyde => Methylmalonate. (S)-Methylmalonate semialdehyde + NAD+ + H2O <=> Methylmalonate + NADH + H+ (R03869, EC 1.2.1.3). Catalysed by aldehyde dehydrogenase (NAD+): AC062_1681.
* L-Valine <=> 3-Methyl-2-oxobutanoic acid. L-Valine + 2-Oxoglutarate <=> 3-Methyl-2-oxobutanoic acid + L-Glutamate (R01214, EC 2.6.1.42). Catalysed by branched-chain amino acid aminotransferase: AC062_1978.
* 2-Methyl-3-oxopropanoate => Propanoyl-CoA. 2-Methyl-3-oxopropanoate + CoA + NAD+ <=> Propanoyl-CoA + CO2 + NADH + H+ (R00922, EC 1.2.1.27). Catalysed by malonate-semialdehyde dehydrogenase (acetylating) / methylmalonate-semialdehyde dehydrogenase: AC062_1436.
* L-Isoleucine <=> (S)-3-Methyl-2-oxopentanoic acid. L-Isoleucine + 2-Oxoglutarate <=> (S)-3-Methyl-2-oxopentanoic acid + L-Glutamate (R02199, EC 2.6.1.42). Catalysed by branched-chain amino acid aminotransferase: AC062_1978.
